A KEGG organism pathway
Organism: Ornithinimicrobium faecis (Prokaryotes > Bacteria > Actinomycetota > Ornithinimicrobium)
Genes are placed on KEGG's reference pathway by orthology. The organism may not use every step.

## Reactions
  5-Oxoproline => L-Glutamate. ATP + 5-Oxoproline + 2 H2O <=> ADP + Orthophosphate + L-Glutamate (R00251, EC 3.5.2.9). Catalysed by 5-oxoprolinase (ATP-hydrolysing) subunit A: NF556_01665.
  Glutathione => Glutathione disulfide. Hydrogen peroxide + 2 Glutathione <=> Glutathione disulfide + 2 H2O (R00274, EC 1.11.1.9). Catalysed by glutathione peroxidase: NF556_20440.
  Glutathione => Cys-Gly + L-Glutamate. Glutathione + H2O <=> Cys-Gly + L-Glutamate (R00494, EC 3.4.19.13). Catalysed by gamma-glutamyltranspeptidase / glutathione hydrolase: NF556_06395, NF556_06410, NF556_15990, NF556_17255, NF556_18360.
  Cys-Gly => Glycine + L-Cysteine. Cys-Gly + H2O <=> L-Cysteine + Glycine (R00899, EC 3.4.11.1, 3.4.11.2). Catalysed by leucyl aminopeptidase: NF556_08270; aminopeptidase N: pepN (NF556_04165), pepN (NF556_11955), pepN (NF556_15350).
  Glutathione + L-Amino acid => (5-L-Glutamyl)-L-amino acid + Cys-Gly. Glutathione + L-Amino acid <=> Cys-Gly + (5-L-Glutamyl)-L-amino acid (R01262, EC 2.3.2.2). Catalysed by gamma-glutamyltranspeptidase / glutathione hydrolase: NF556_06395, NF556_06410, NF556_15990, NF556_17255, NF556_18360.
  R-S-Glutathione => R-S-Cysteinylglycine + L-Glutamate. R-S-Glutathione + H2O <=> R-S-Cysteinylglycine + L-Glutamate (R03916, EC 2.3.2.2). Catalysed by gamma-glutamyltranspeptidase / glutathione hydrolase: NF556_06395, NF556_06410, NF556_15990, NF556_17255, NF556_18360.
  R-S-Cysteinylglycine => S-Substituted L-cysteine + Glycine. R-S-Cysteinylglycine + H2O <=> S-Substituted L-cysteine + Glycine (R04951, EC 3.4.11.1, 3.4.11.2). Catalysed by leucyl aminopeptidase: NF556_08270; aminopeptidase N: pepN.
  NADP+ => NADPH. Isocitrate + NADP+ <=> 2-Oxoglutarate + CO2 + NADPH + H+ (R00267, EC 1.1.1.42). Catalysed by isocitrate dehydrogenase: NF556_14300.
  NADP+ => NADPH. 6-Phospho-D-gluconate + NADP+ <=> D-Ribulose 5-phosphate + CO2 + NADPH + H+ (R01528, EC 1.1.1.44). Catalysed by 6-phosphogluconate dehydrogenase: gnd (NF556_00015), gndA (NF556_02690).
  NADP+ => NADPH. beta-D-Glucose 6-phosphate + NADP+ <=> D-Glucono-1,5-lactone 6-phosphate + NADPH + H+ (R02736, EC 1.1.1.363, 1.1.1.49). Catalysed by glucose-6-phosphate 1-dehydrogenase: zwf (NF556_11480), NF556_20320, zwf (NF556_20865).

Name of this pathway: Glutathione metabolism - Ornithinimicrobium faecis
KEGG pathway ofa00480
Class: Metabolism > Metabolism of other amino acids
